Folate transport and metabolism - Candidatus Blochmanniella vafra
KEGG pathway bva04981
Organism: Candidatus Blochmanniella vafra (Prokaryotes > Bacteria > Enterobacteria > Blochmanniella)
Projected from a reference pathway through KEGG orthologs, so not all of it need apply to this organism.
Class: Organismal Systems > Digestive system

[Genes]
  ygfA (BVAF_259): 5-formyltetrahydrofolate cyclo-ligase [K01934; EC 6.3.3.2]
  folA (BVAF_125): dihydrofolate reductase [K00287; EC 1.5.1.3]
  glyA (BVAF_538): serine hydroxymethyltransferase [K00600; EC 2.1.2.1]
